Protein biosynthesis > ribosome biogenesis > small ribosomal subunit (SSU) > SSU processome > pre-40S ribosomal subunit nuclear assembly
Beta vulgaris subsp. vulgaris, MapMan bin assignment (MapMan store resource 534)

Identifier: 17.1.3.2.1
Parent bin: Protein biosynthesis > ribosome biogenesis > small ribosomal subunit (SSU) > SSU processome
Child terms with annotated genes: Protein biosynthesis > ribosome biogenesis > small ribosomal subunit (SSU) > SSU processome > pre-40S ribosomal subunit nuclear assembly > MPP10 module (3); Protein biosynthesis > ribosome biogenesis > small ribosomal subunit (SSU) > SSU processome > pre-40S ribosomal subunit nuclear assembly > assembly factor (UTP7) (2); Protein biosynthesis > ribosome biogenesis > small ribosomal subunit (SSU) > SSU processome > pre-40S ribosomal subunit nuclear assembly > assembly factor (UTP14) (2); Protein biosynthesis > ribosome biogenesis > small ribosomal subunit (SSU) > SSU processome > pre-40S ribosomal subunit nuclear assembly > assembly factor (UTP11) (2); Protein biosynthesis > ribosome biogenesis > small ribosomal subunit (SSU) > SSU processome > pre-40S ribosomal subunit nuclear assembly > assembly factor (NOC4) (1); Protein biosynthesis > ribosome biogenesis > small ribosomal subunit (SSU) > SSU processome > pre-40S ribosomal subunit nuclear assembly > assembly factor (SWA3/RH36) (1); Protein biosynthesis > ribosome biogenesis > small ribosomal subunit (SSU) > SSU processome > pre-40S ribosomal subunit nuclear assembly > assembly factor (FAP7/AAK6) (1); Protein biosynthesis > ribosome biogenesis > small ribosomal subunit (SSU) > SSU processome > pre-40S ribosomal subunit nuclear assembly > UtpA module (3); Protein biosynthesis > ribosome biogenesis > small ribosomal subunit (SSU) > SSU processome > pre-40S ribosomal subunit nuclear assembly > UtpB module (6); Protein biosynthesis > ribosome biogenesis > small ribosomal subunit (SSU) > SSU processome > pre-40S ribosomal subunit nuclear assembly > UtpC module (2); Protein biosynthesis > ribosome biogenesis > small ribosomal subunit (SSU) > SSU processome > pre-40S ribosomal subunit nuclear assembly > assembly factor (ENP1) (2); Protein biosynthesis > ribosome biogenesis > small ribosomal subunit (SSU) > SSU processome > pre-40S ribosomal subunit nuclear assembly > assembly factor (UTP2/NOP14) (1); Protein biosynthesis > ribosome biogenesis > small ribosomal subunit (SSU) > SSU processome > pre-40S ribosomal subunit nuclear assembly > assembly factor (Sof1) (1); Protein biosynthesis > ribosome biogenesis > small ribosomal subunit (SSU) > SSU processome > pre-40S ribosomal subunit nuclear assembly > assembly factor (Rrp9/YAO1) (1); Protein biosynthesis > ribosome biogenesis > small ribosomal subunit (SSU) > SSU processome > pre-40S ribosomal subunit nuclear assembly > assembly factor (RRP5) (1)

Protein biosynthesis > ribosome biogenesis > small ribosomal subunit (SSU) > SSU processome > pre-40S ribosomal subunit nuclear assembly > MPP10 module (3):
- bv2_028220_zzre
- bv2_041090_mzen
- bv9_214620_puxg

Protein biosynthesis > ribosome biogenesis > small ribosomal subunit (SSU) > SSU processome > pre-40S ribosomal subunit nuclear assembly > assembly factor (UTP7) (2):
- bv_020510_xgku
- bv3_056890_jcdq

Protein biosynthesis > ribosome biogenesis > small ribosomal subunit (SSU) > SSU processome > pre-40S ribosomal subunit nuclear assembly > assembly factor (UTP14) (2):
- bv9_203840_mafo
- bv_041310_zsfg

Protein biosynthesis > ribosome biogenesis > small ribosomal subunit (SSU) > SSU processome > pre-40S ribosomal subunit nuclear assembly > assembly factor (UTP11) (2):
- bv1_012750_rkuz
- bv9_205930_zwcx

Protein biosynthesis > ribosome biogenesis > small ribosomal subunit (SSU) > SSU processome > pre-40S ribosomal subunit nuclear assembly > assembly factor (NOC4) (1):
bv9_215620_jzqd

Protein biosynthesis > ribosome biogenesis > small ribosomal subunit (SSU) > SSU processome > pre-40S ribosomal subunit nuclear assembly > assembly factor (SWA3/RH36) (1):
- bv5_104110_jxey

Protein biosynthesis > ribosome biogenesis > small ribosomal subunit (SSU) > SSU processome > pre-40S ribosomal subunit nuclear assembly > assembly factor (FAP7/AAK6) (1):
- bv5_100970_pwpp

Protein biosynthesis > ribosome biogenesis > small ribosomal subunit (SSU) > SSU processome > pre-40S ribosomal subunit nuclear assembly > UtpA module (3):
bv2_046420_aqcr, bv4_093530_tuje, bv1_014870_ezru

Protein biosynthesis > ribosome biogenesis > small ribosomal subunit (SSU) > SSU processome > pre-40S ribosomal subunit nuclear assembly > UtpB module (6):
- bv1_012450_wyhf
- bv5_113920_xtag
- bv6_143360_wcok
- bv7_179240_iamf
- bv9_220060_jpzi
- bv_005730_gawt

Protein biosynthesis > ribosome biogenesis > small ribosomal subunit (SSU) > SSU processome > pre-40S ribosomal subunit nuclear assembly > UtpC module (2):
bv7_169180_qacg, bv6_128810_fjft

Protein biosynthesis > ribosome biogenesis > small ribosomal subunit (SSU) > SSU processome > pre-40S ribosomal subunit nuclear assembly > assembly factor (ENP1) (2):
bv5_125230_yenz, bv_001690_zgyt

Protein biosynthesis > ribosome biogenesis > small ribosomal subunit (SSU) > SSU processome > pre-40S ribosomal subunit nuclear assembly > assembly factor (UTP2/NOP14) (1):
bv6_139750_hhup

Protein biosynthesis > ribosome biogenesis > small ribosomal subunit (SSU) > SSU processome > pre-40S ribosomal subunit nuclear assembly > assembly factor (Sof1) (1):
- bv9_209700_nmhj

Protein biosynthesis > ribosome biogenesis > small ribosomal subunit (SSU) > SSU processome > pre-40S ribosomal subunit nuclear assembly > assembly factor (Rrp9/YAO1) (1):
bv4_084190_nxgg

Protein biosynthesis > ribosome biogenesis > small ribosomal subunit (SSU) > SSU processome > pre-40S ribosomal subunit nuclear assembly > assembly factor (RRP5) (1):
bv7_179320_ogrd
